Biotin metabolism in Brugia malayi
Subsystem of Path2Models BMID000000141115, a genome-scale metabolic model of Brugia malayi. It holds 4 reactions and 2 genes.
The model assigns no subsystems; reactions are grouped by the KEGG pathway of their KEGG reaction, so a group may be only a fragment of its pathway. Arrows are two-way because the pipeline did not curate directions.

1. biotin:CoA ligase (AMP-forming) (MNXR934_i), EC 6.2.1.11, 6.3.4.10, 6.3.4.11, 6.3.4.15, 6.3.4.9
   H(+) + ATP + biotin <=> diphosphate(3-) + biotinyl-5'-AMP  (intracellular)
   Genes: Bma-bpl-1
   KEGG R01074

2. Biotinyl-5'-AMP:apo-[carboxylase] ligase (AMP-forming) (MNXR48741_i), EC 6.3.4.10, 6.3.4.11, 6.3.4.15, 6.3.4.9
   H(+) + AMP + Holo-[carboxylase] <=> biotinyl-5'-AMP + Apo-[carboxylase]  (intracellular)
   Genes: Bma-bpl-1
   KEGG R05145

3. glutaryl-[acp]-methyl-ester:malonyl-[acyl-carrier protein] C-acyltransferase (decarboxylating) (MNXR61371_i), EC 2.3.1.179, 2.3.1.41
   CO(2) + holo-[acyl-carrier protein] + 3-Ketopimeloyl-[acp] methyl ester <=> carboxyacetyl-[acyl-carrier protein] + Glutaryl-[acp] methyl ester  (intracellular)
   Genes: Bm13845
   KEGG R10119

4. malonyl-[acyl-carrier protein]-methyl-ester:malonyl-[acyl-carrier protein] C-acyltransferase (MNXR61367_i), EC 2.3.1.179, 2.3.1.41
   CO(2) + holo-[acyl-carrier protein] + 3-Ketoglutaryl-[acp] methyl ester <=> carboxyacetyl-[acyl-carrier protein] + Malonyl-[acp] methyl ester  (intracellular)
   Genes: Bm13845
   KEGG R10115

Genes: Bma-bpl-1, Bm13845